Organism: Youngiibacter fragilis 232.1. Proteins placed by automatic annotation (unreviewed entries).

Sub-pathway: glycine from L-serine
Step 1 of 1: glycine hydroxymethyltransferase (EC 2.1.2.1). Genes: glyA (T472_0203090, V7IAS5)
  (6R)-5,10-methylene-5,6,7,8-tetrahydrofolate + glycine + H2O = (6S)-5,6,7,8-tetrahydrofolate + L-serine [RHEA:15481]

Pathway: glycine biosynthesis (amino-acid biosynthesis) in Youngiibacter fragilis 232.1.
